A KEGG organism pathway
Organism: Phyllostomus hastatus (greater spear-nosed bat) (Eukaryotes > Animals > Mammals > Chiroptera)
Projected from a reference pathway through KEGG orthologs, so not all of it need apply to this organism.

## Interactions and regulation (reference wiring, genes placed by orthology)
* Key: -> activation, -| inhibition, => induced expression, =| repressed expression, --- binding, -+- dissociation, ..> indirect effect, -/- lost interaction, ... state change.
* TNFRSF1A -> FADD
* FADD -> CASP8
* CASP8 -> CASP7
* BID group (BID, BCL2L11, PMAIP1, BBC3, 123819053 [BID]) -| BCL2/BCL2L1
* BCL2/BCL2L1 -| BAX; BAK1
* DIABLO -| BIRC2 group (BIRC2, BIRC3, XIAP, BIRC5, 123826954 [BIRC5])
* BIRC2 group -| CASP9; CASP7; CASP3
* CASP9 -> CASP7; CASP3
* HTRA2 -| BIRC2 group
* 123817423 [SEPT4] -| BIRC2 group
* 123811546 [CYC] group (123811546 [CYC], 123811721 [CYC], 123826264 [CYC], 123826376 [CYC]) -> APAF1
* APAF1 -> CASP9
* MAPK10/MAPK9/MAPK8 -> APAF1 (indirect effect)
* BIRC7 -| CASP7
* NGFR -> FADD
* BCL2L1 -| BAK1

## Genes
* APAF1 (123810711): apoptotic protease-activating factor 1 isoform X1 [K02084]
* BAX (123830279): apoptosis regulator BAX [K02159]
* BCL2 (123826047): apoptosis regulator Bcl-2 [K02161]
* CASP3 (123807416): caspase-3 [K02187; EC 3.4.22.56]
* FADD (123829338): FAS-associated death domain protein [K02373]
* BOK (123823266): Bcl-2-related ovarian killer protein [K02561]
* NGFR (123817259): tumor necrosis factor receptor superfamily member 16 [K02583]
* TNFRSF1A (123810612): tumor necrosis factor receptor superfamily member 1A isoform X1 [K03158]
* CASP7 (123828762): caspase-7 isoform X1 [K04397; EC 3.4.22.60]
* CASP8 (123824482): caspase-8 isoform X1 [K04398; EC 3.4.22.61]
* CASP9 (123832288): caspase-9 isoform X1 [K04399; EC 3.4.22.62]
* MAPK10 (123806902): mitogen-activated protein kinase 10 isoform X1 [K04440; EC 2.7.11.24]
* MAPK9 (123807193): mitogen-activated protein kinase 9 isoform X1 [K04440; EC 2.7.11.24]
* MAPK8 (123820887): mitogen-activated protein kinase 8 isoform X1 [K04440; EC 2.7.11.24]
* BCL2L1 (123814855): bcl-2-like protein 1 isoform X1 [K04570]
* XIAP (123827723): E3 ubiquitin-protein ligase XIAP [K04725; EC 2.3.2.27]
* BID (123818775): BH3-interacting domain death agonist isoform X1 [K04726]
* 123819053: BH3 interacting domain death agonist [K04726]
* BECN1 (123817051): beclin-1 isoform X1 [K08334]
* BECN2 (123831963): beclin-2 [K08334]
* HTRA2 (123811483): serine protease HTRA2, mitochondrial isoform X1 [K08669; EC 3.4.21.108]
* BIRC5 (123816756): baculoviral IAP repeat-containing protein 5 [K08731]
* 123826954: baculoviral IAP repeat-containing protein 5-like [K08731]
* 123811546: cytochrome c [K08738]
* 123811721: cytochrome c [K08738]
* 123826264: cytochrome c [K08738]
* 123826376: cytochrome c [K08738]
* PMAIP1 (123826163): phorbol-12-myristate-13-acetate-induced protein 1 [K10131]
* BBC3 (123823020): bcl-2-binding component 3 [K10132]
* DIABLO (123821729): diablo homolog, mitochondrial [K10522]
* BIRC6 (123811548): baculoviral IAP repeat-containing protein 6 (apollon) [K10586; EC 2.3.2.23]
* BAK1 (123816219): bcl-2 homologous antagonist/killer [K14021]
* BIRC2 (123805465): baculoviral IAP repeat-containing protein 2 [K16060]
* BIRC3 (123805489): baculoviral IAP repeat-containing protein 3 [K16060]
* BIRC7 (123814966): baculoviral IAP repeat-containing protein 7 [K16061]
* BCL2L11 (123812072): bcl-2-like protein 11 isoform X1 [K16341]
* 123817423: septin-4 isoform X1 [K16943]

This pathway is Apoptosis - multiple species - Phyllostomus hastatus (greater spear-nosed bat).
KEGG pathway phas04215
Class: Cellular Processes > Cell growth and death

Apoptosis is an evolutionarily conserved process used by multicellular organisms to developmentally regulate cell number or to eliminate cells that are potentially detrimental to the organism. The major players are caspases, caspase inhibitors, members of the Bcl-2 family of pro- and anti-apoptotic proteins and adaptors of the Ced-4/APAF-1 type. Mammals, by comparison with Caenorhabditis and Drosophila, exhibit highly complex extrinsic and intrinsic pathways for apoptosis induction. However, recent analyses of whole genome sequences from cnidarians (e.g. Hydra) suggest that the caspase and Bcl-2 families were already highly complex in cnidarians and that Caenorhabditis and Drosophila lost many of the genes involved in apoptosis.
